Gluconeogenesis in Desulfallas thermosapovorans DSM 6562

Class: Carbohydrate biosynthesis. Proteins placed by automatic annotation (unreviewed entries).

Member: glucose-6-phosphate isomerase (EC 5.3.1.9). Genes: pgi (LX24_02099, A0A5S4ZRX4)
  alpha-D-glucose 6-phosphate = beta-D-fructose 6-phosphate [RHEA:11816]
Member: triose-phosphate isomerase (EC 5.3.1.1). Genes: tpiA (LX24_02109, A0A5S4ZRY4)
  D-glyceraldehyde 3-phosphate = dihydroxyacetone phosphate [RHEA:18585]
Member: phosphoenolpyruvate carboxykinase (ATP) (EC 4.1.1.49). Genes: LX24_02184 (A0A5S4ZRJ5)
  oxaloacetate + ATP = phosphoenolpyruvate + ADP + CO2 [RHEA:18617]
